Organism: Fragaria vesca
Source: PlantRegMap (part 1 of 2)
Method: promoter scan with the factor's binding motif, no further support

Genes with the motif in their promoter (1467):
gene14446-v1.0-hybrid, gene07688-v1.0-hybrid, gene28684-v1.0-hybrid, gene20030-v1.0-hybrid, gene07508-v1.0-hybrid, gene10338-v1.0-hybrid, gene22595-v1.0-hybrid, gene25851-v1.0-hybrid, gene12928-v1.0-hybrid, gene24226-v1.0-hybrid, gene20941-v1.0-hybrid, gene20119-v1.0-hybrid, gene15761-v1.0-hybrid, gene17637-v1.0-hybrid, gene11018-v1.0-hybrid, gene21837-v1.0-hybrid, gene22305-v1.0-hybrid, gene28854-v1.0-hybrid, gene23404-v1.0-hybrid, gene13610-v1.0-hybrid, gene21749-v1.0-hybrid, gene11697-v1.0-hybrid, gene26832-v1.0-hybrid, gene13471-v1.0-hybrid, gene13557-v1.0-hybrid,
gene12993-v1.0-hybrid, gene11632-v1.0-hybrid, gene11825-v1.0-hybrid, gene13246-v1.0-hybrid, gene30964-v1.0-hybrid, gene18450-v1.0-hybrid, gene16478-v1.0-hybrid, gene02399-v1.0-hybrid, gene31843-v1.0-hybrid, gene34872-v1.0-hybrid, gene12177-v1.0-hybrid, gene02155-v1.0-hybrid, gene12638-v1.0-hybrid, gene06078-v1.0-hybrid, gene22501-v1.0-hybrid, gene05499-v1.0-hybrid, gene12376-v1.0-hybrid, gene21109-v1.0-hybrid, gene30399-v1.0-hybrid, gene32042-v1.0-hybrid, gene15986-v1.0-hybrid, gene19164-v1.0-hybrid, gene28525-v1.0-hybrid, gene09556-v1.0-hybrid, gene17086-v1.0-hybrid,
gene26128-v1.0-hybrid, gene27244-v1.0-hybrid, gene21155-v1.0-hybrid, gene08631-v1.0-hybrid, gene23665-v1.0-hybrid, gene31150-v1.0-hybrid, gene24034-v1.0-hybrid, gene07426-v1.0-hybrid, gene12980-v1.0-hybrid, gene34558-v1.0-hybrid, gene19571-v1.0-hybrid, gene03309-v1.0-hybrid, gene35195-v1.0-hybrid, gene05915-v1.0-hybrid, gene05111-v1.0-hybrid, gene06603-v1.0-hybrid, gene08819-v1.0-hybrid, gene03873-v1.0-hybrid, gene25043-v1.0-hybrid, gene09624-v1.0-hybrid, gene08726-v1.0-hybrid, gene05464-v1.0-hybrid, gene15199-v1.0-hybrid, gene03047-v1.0-hybrid, gene27189-v1.0-hybrid,
gene32700-v1.0-hybrid, gene13968-v1.0-hybrid, gene01686-v1.0-hybrid, gene32081-v1.0-hybrid, gene24948-v1.0-hybrid, gene26131-v1.0-hybrid, gene14253-v1.0-hybrid, gene26520-v1.0-hybrid, gene35142-v1.0-hybrid, gene03169-v1.0-hybrid, gene28522-v1.0-hybrid, gene27529-v1.0-hybrid, gene28192-v1.0-hybrid, gene16498-v1.0-hybrid, gene12540-v1.0-hybrid, gene25619-v1.0-hybrid, gene32490-v1.0-hybrid, gene15300-v1.0-hybrid, gene04387-v1.0-hybrid, gene10251-v1.0-hybrid, gene00548-v1.0-hybrid, gene09496-v1.0-hybrid, gene24476-v1.0-hybrid, gene11039-v1.0-hybrid, gene24562-v1.0-hybrid,
gene29603-v1.0-hybrid, gene21572-v1.0-hybrid, gene13142-v1.0-hybrid, gene14457-v1.0-hybrid, gene26634-v1.0-hybrid, gene19886-v1.0-hybrid, gene32412-v1.0-hybrid, gene30290-v1.0-hybrid, gene26342-v1.0-hybrid, gene34053-v1.0-hybrid, gene01745-v1.0-hybrid, gene23796-v1.0-hybrid, gene19346-v1.0-hybrid, gene06382-v1.0-hybrid, gene31041-v1.0-hybrid, gene01900-v1.0-hybrid, gene01871-v1.0-hybrid, gene17041-v1.0-hybrid, gene15223-v1.0-hybrid, gene11013-v1.0-hybrid, gene00711-v1.0-hybrid, gene06763-v1.0-hybrid, gene21803-v1.0-hybrid, gene11012-v1.0-hybrid, gene06785-v1.0-hybrid,
gene26633-v1.0-hybrid, gene21459-v1.0-hybrid, gene23354-v1.0-hybrid, gene18997-v1.0-hybrid, gene00826-v1.0-hybrid, gene20141-v1.0-hybrid, gene32356-v1.0-hybrid, gene26034-v1.0-hybrid, gene10513-v1.0-hybrid, gene05826-v1.0-hybrid, gene27626-v1.0-hybrid, gene13257-v1.0-hybrid, gene14032-v1.0-hybrid, gene29782-v1.0-hybrid, gene20587-v1.0-hybrid, gene31846-v1.0-hybrid, gene19790-v1.0-hybrid, gene05287-v1.0-hybrid, gene01721-v1.0-hybrid, gene00605-v1.0-hybrid, gene30277-v1.0-hybrid, gene23364-v1.0-hybrid, gene01389-v1.0-hybrid, gene02140-v1.0-hybrid, gene04869-v1.0-hybrid,
gene15841-v1.0-hybrid, gene11119-v1.0-hybrid, gene21526-v1.0-hybrid, gene24183-v1.0-hybrid, gene31551-v1.0-hybrid, gene21930-v1.0-hybrid, gene13703-v1.0-hybrid, gene30971-v1.0-hybrid, gene20925-v1.0-hybrid, gene00239-v1.0-hybrid, gene12171-v1.0-hybrid, gene22786-v1.0-hybrid, gene30445-v1.0-hybrid, gene25546-v1.0-hybrid, gene04525-v1.0-hybrid, gene31485-v1.0-hybrid, gene22194-v1.0-hybrid, gene27237-v1.0-hybrid, gene26306-v1.0-hybrid, gene32512-v1.0-hybrid, gene25056-v1.0-hybrid, gene34910-v1.0-hybrid, gene11843-v1.0-hybrid, gene28157-v1.0-hybrid, gene04271-v1.0-hybrid,
gene27255-v1.0-hybrid, gene13427-v1.0-hybrid, gene29518-v1.0-hybrid, gene26179-v1.0-hybrid, gene14638-v1.0-hybrid, gene19296-v1.0-hybrid, gene30510-v1.0-hybrid, gene13675-v1.0-hybrid, gene06113-v1.0-hybrid, gene16947-v1.0-hybrid, gene14456-v1.0-hybrid, gene00712-v1.0-hybrid, gene25366-v1.0-hybrid, gene01732-v1.0-hybrid, gene31633-v1.0-hybrid, gene13924-v1.0-hybrid, gene03710-v1.0-hybrid, gene28421-v1.0-hybrid, gene03327-v1.0-hybrid, gene10368-v1.0-hybrid, gene35097-v1.0-hybrid, gene20856-v1.0-hybrid, gene01055-v1.0-hybrid, gene00104-v1.0-hybrid, gene03675-v1.0-hybrid,
gene00100-v1.0-hybrid, gene04524-v1.0-hybrid, gene13250-v1.0-hybrid, gene15263-v1.0-hybrid, gene22876-v1.0-hybrid, gene20503-v1.0-hybrid, gene34622-v1.0-hybrid, gene14806-v1.0-hybrid, gene01753-v1.0-hybrid, gene08628-v1.0-hybrid, gene21138-v1.0-hybrid, gene24124-v1.0-hybrid, gene12103-v1.0-hybrid, gene01438-v1.0-hybrid, gene03300-v1.0-hybrid, gene08897-v1.0-hybrid, gene22014-v1.0-hybrid, gene25465-v1.0-hybrid, gene03048-v1.0-hybrid, gene13412-v1.0-hybrid, gene23207-v1.0-hybrid, gene04186-v1.0-hybrid, gene27034-v1.0-hybrid, gene02513-v1.0-hybrid, gene05204-v1.0-hybrid,
gene17886-v1.0-hybrid, gene19950-v1.0-hybrid, gene22899-v1.0-hybrid, gene25303-v1.0-hybrid, gene27151-v1.0-hybrid, gene30668-v1.0-hybrid, gene00781-v1.0-hybrid, gene26450-v1.0-hybrid, gene27406-v1.0-hybrid, gene01162-v1.0-hybrid, gene22250-v1.0-hybrid, gene24599-v1.0-hybrid, gene13027-v1.0-hybrid, gene17187-v1.0-hybrid, gene25258-v1.0-hybrid, gene05743-v1.0-hybrid, gene20138-v1.0-hybrid, gene00849-v1.0-hybrid, gene25717-v1.0-hybrid, gene28511-v1.0-hybrid, gene30531-v1.0-hybrid, gene05768-v1.0-hybrid, gene13458-v1.0-hybrid, gene01073-v1.0-hybrid, gene15709-v1.0-hybrid,
gene15581-v1.0-hybrid, gene07929-v1.0-hybrid, gene24076-v1.0-hybrid, gene25475-v1.0-hybrid, gene32120-v1.0-hybrid, gene27724-v1.0-hybrid, gene07980-v1.0-hybrid, gene19502-v1.0-hybrid, gene11966-v1.0-hybrid, gene13959-v1.0-hybrid, gene31707-v1.0-hybrid, gene24433-v1.0-hybrid, gene00401-v1.0-hybrid, gene19475-v1.0-hybrid, gene16525-v1.0-hybrid, gene10393-v1.0-hybrid, gene31411-v1.0-hybrid, gene22775-v1.0-hybrid, gene06791-v1.0-hybrid, gene25984-v1.0-hybrid, gene26963-v1.0-hybrid, gene19619-v1.0-hybrid, gene19591-v1.0-hybrid, gene20016-v1.0-hybrid, gene20696-v1.0-hybrid,
gene00404-v1.0-hybrid, gene09433-v1.0-hybrid, gene11559-v1.0-hybrid, gene13466-v1.0-hybrid, gene16701-v1.0-hybrid, gene17843-v1.0-hybrid, gene09773-v1.0-hybrid, gene12936-v1.0-hybrid, gene27031-v1.0-hybrid, gene10594-v1.0-hybrid, gene24976-v1.0-hybrid, gene21612-v1.0-hybrid, gene26250-v1.0-hybrid, gene02405-v1.0-hybrid, gene27210-v1.0-hybrid, gene12041-v1.0-hybrid, gene10075-v1.0-hybrid, gene16018-v1.0-hybrid, gene17148-v1.0-hybrid, gene22339-v1.0-hybrid, gene30591-v1.0-hybrid, gene06601-v1.0-hybrid, gene21026-v1.0-hybrid, gene00455-v1.0-hybrid, gene28695-v1.0-hybrid,
gene15154-v1.0-hybrid, gene12880-v1.0-hybrid, gene06167-v1.0-hybrid, gene15225-v1.0-hybrid, gene12648-v1.0-hybrid, gene22009-v1.0-hybrid, gene19677-v1.0-hybrid, gene02327-v1.0-hybrid, gene30292-v1.0-hybrid, gene33824-v1.0-hybrid, gene18293-v1.0-hybrid, gene16433-v1.0-hybrid, gene17174-v1.0-hybrid, gene09968-v1.0-hybrid, gene00389-v1.0-hybrid, gene04500-v1.0-hybrid, gene24644-v1.0-hybrid, gene12670-v1.0-hybrid, gene24367-v1.0-hybrid, gene17902-v1.0-hybrid, gene32118-v1.0-hybrid, gene21265-v1.0-hybrid, gene15522-v1.0-hybrid, gene13366-v1.0-hybrid, gene26525-v1.0-hybrid,
gene10651-v1.0-hybrid, gene31744-v1.0-hybrid, gene02022-v1.0-hybrid, gene06893-v1.0-hybrid, gene20736-v1.0-hybrid, gene05651-v1.0-hybrid, gene28297-v1.0-hybrid, gene03097-v1.0-hybrid, gene34156-v1.0-hybrid, gene31881-v1.0-hybrid, gene02677-v1.0-hybrid, gene01261-v1.0-hybrid, gene22075-v1.0-hybrid, gene20706-v1.0-hybrid, gene24779-v1.0-hybrid, gene25536-v1.0-hybrid, gene16924-v1.0-hybrid, gene20981-v1.0-hybrid, gene25352-v1.0-hybrid, gene22422-v1.0-hybrid, gene24943-v1.0-hybrid, gene08251-v1.0-hybrid, gene31736-v1.0-hybrid, gene06011-v1.0-hybrid, gene26880-v1.0-hybrid,
gene12043-v1.0-hybrid, gene10639-v1.0-hybrid, gene29034-v1.0-hybrid, gene24596-v1.0-hybrid, gene30291-v1.0-hybrid, gene20737-v1.0-hybrid, gene35072-v1.0-hybrid, gene15120-v1.0-hybrid, gene22683-v1.0-hybrid, gene21225-v1.0-hybrid, gene35223-v1.0-hybrid, gene00946-v1.0-hybrid, gene06313-v1.0-hybrid, gene27819-v1.0-hybrid, gene25802-v1.0-hybrid, gene19473-v1.0-hybrid, gene09336-v1.0-hybrid, gene16526-v1.0-hybrid, gene29519-v1.0-hybrid, gene04912-v1.0-hybrid, gene27617-v1.0-hybrid, gene18610-v1.0-hybrid, gene34795-v1.0-hybrid, gene31026-v1.0-hybrid, gene06168-v1.0-hybrid,
gene13790-v1.0-hybrid, gene01042-v1.0-hybrid, gene23709-v1.0-hybrid, gene19447-v1.0-hybrid, gene25716-v1.0-hybrid, gene16466-v1.0-hybrid, gene23451-v1.0-hybrid, gene00774-v1.0-hybrid, gene04883-v1.0-hybrid, gene32043-v1.0-hybrid, gene03739-v1.0-hybrid, gene24888-v1.0-hybrid, gene30571-v1.0-hybrid, gene26862-v1.0-hybrid, gene29020-v1.0-hybrid, gene30511-v1.0-hybrid, gene02102-v1.0-hybrid, gene14100-v1.0-hybrid, gene11311-v1.0-hybrid, gene30992-v1.0-hybrid, gene27243-v1.0-hybrid, gene31552-v1.0-hybrid, gene17214-v1.0-hybrid, gene09448-v1.0-hybrid, gene23656-v1.0-hybrid,
gene13595-v1.0-hybrid, gene19205-v1.0-hybrid, gene30252-v1.0-hybrid, gene11331-v1.0-hybrid, gene25439-v1.0-hybrid, gene25297-v1.0-hybrid, gene11789-v1.0-hybrid, gene26346-v1.0-hybrid, gene25873-v1.0-hybrid, gene05770-v1.0-hybrid, gene00741-v1.0-hybrid, gene09648-v1.0-hybrid, gene00540-v1.0-hybrid, gene27601-v1.0-hybrid, gene14700-v1.0-hybrid, gene10552-v1.0-hybrid, gene29890-v1.0-hybrid, gene28306-v1.0-hybrid, gene08292-v1.0-hybrid, gene35150-v1.0-hybrid, gene12455-v1.0-hybrid, gene29945-v1.0-hybrid, gene12737-v1.0-hybrid, gene03674-v1.0-hybrid, gene18811-v1.0-hybrid,
gene00476-v1.0-hybrid, gene29451-v1.0-hybrid, gene24669-v1.0-hybrid, gene25629-v1.0-hybrid, gene32571-v1.0-hybrid, gene21637-v1.0-hybrid, gene17414-v1.0-hybrid, gene16685-v1.0-hybrid, gene31549-v1.0-hybrid, gene10283-v1.0-hybrid, gene07572-v1.0-hybrid, gene00890-v1.0-hybrid, gene13734-v1.0-hybrid, gene12630-v1.0-hybrid, gene25440-v1.0-hybrid, gene31749-v1.0-hybrid, gene24625-v1.0-hybrid, gene21455-v1.0-hybrid, gene12525-v1.0-hybrid, gene16509-v1.0-hybrid, gene13696-v1.0-hybrid, gene16702-v1.0-hybrid, gene21107-v1.0-hybrid, gene28290-v1.0-hybrid, gene25399-v1.0-hybrid,
gene09435-v1.0-hybrid, gene22744-v1.0-hybrid, gene31686-v1.0-hybrid, gene02021-v1.0-hybrid, gene03373-v1.0-hybrid, gene31687-v1.0-hybrid, gene13261-v1.0-hybrid, gene24851-v1.0-hybrid, gene06166-v1.0-hybrid, gene31002-v1.0-hybrid, gene30623-v1.0-hybrid, gene34753-v1.0-hybrid, gene07627-v1.0-hybrid, gene27642-v1.0-hybrid, gene05500-v1.0-hybrid, gene04815-v1.0-hybrid, gene08863-v1.0-hybrid, gene29631-v1.0-hybrid, gene23760-v1.0-hybrid, gene06894-v1.0-hybrid, gene01512-v1.0-hybrid, gene13476-v1.0-hybrid, gene16508-v1.0-hybrid, gene25488-v1.0-hybrid, gene10324-v1.0-hybrid,
gene02596-v1.0-hybrid, gene05705-v1.0-hybrid, gene09652-v1.0-hybrid, gene34516-v1.0-hybrid, gene02200-v1.0-hybrid, gene24094-v1.0-hybrid, gene10153-v1.0-hybrid, gene26159-v1.0-hybrid, gene23129-v1.0-hybrid, gene34596-v1.0-hybrid, gene02558-v1.0-hybrid, gene04435-v1.0-hybrid, gene08808-v1.0-hybrid, gene02491-v1.0-hybrid, gene00873-v1.0-hybrid, gene11945-v1.0-hybrid, gene09666-v1.0-hybrid, gene01936-v1.0-hybrid, gene12744-v1.0-hybrid, gene21761-v1.0-hybrid, gene27498-v1.0-hybrid, gene27150-v1.0-hybrid, gene19575-v1.0-hybrid, gene02492-v1.0-hybrid, gene19670-v1.0-hybrid,
gene34462-v1.0-hybrid, gene20251-v1.0-hybrid, gene28218-v1.0-hybrid, gene25912-v1.0-hybrid, gene29760-v1.0-hybrid, gene10168-v1.0-hybrid, gene31058-v1.0-hybrid, gene32688-v1.0-hybrid, gene27879-v1.0-hybrid, gene14636-v1.0-hybrid, gene09958-v1.0-hybrid, gene11660-v1.0-hybrid, gene20390-v1.0-hybrid, gene19508-v1.0-hybrid, gene07898-v1.0-hybrid, gene00634-v1.0-hybrid, gene28062-v1.0-hybrid, gene16062-v1.0-hybrid, gene10033-v1.0-hybrid, gene17097-v1.0-hybrid, gene18473-v1.0-hybrid, gene18863-v1.0-hybrid, gene28055-v1.0-hybrid, gene18420-v1.0-hybrid, gene31488-v1.0-hybrid,
gene29759-v1.0-hybrid, gene09340-v1.0-hybrid, gene02538-v1.0-hybrid, gene03133-v1.0-hybrid, gene18756-v1.0-hybrid, gene00340-v1.0-hybrid, gene10878-v1.0-hybrid, gene11247-v1.0-hybrid, gene24466-v1.0-hybrid, gene24161-v1.0-hybrid, gene07332-v1.0-hybrid, gene18714-v1.0-hybrid, gene32623-v1.0-hybrid, gene23581-v1.0-hybrid, gene34744-v1.0-hybrid, gene04464-v1.0-hybrid, gene24495-v1.0-hybrid, gene02402-v1.0-hybrid, gene17279-v1.0-hybrid, gene30204-v1.0-hybrid, gene26364-v1.0-hybrid, gene18520-v1.0-hybrid, gene28735-v1.0-hybrid, gene26650-v1.0-hybrid, gene30067-v1.0-hybrid,
gene08463-v1.0-hybrid, gene21487-v1.0-hybrid, gene10806-v1.0-hybrid, gene19014-v1.0-hybrid, gene12502-v1.0-hybrid, gene04420-v1.0-hybrid, gene16361-v1.0-hybrid, gene29154-v1.0-hybrid, gene11580-v1.0-hybrid, gene04335-v1.0-hybrid, gene23175-v1.0-hybrid, gene25453-v1.0-hybrid, gene15334-v1.0-hybrid, gene25764-v1.0-hybrid, gene22978-v1.0-hybrid, gene23965-v1.0-hybrid, gene18323-v1.0-hybrid, gene16327-v1.0-hybrid, gene26286-v1.0-hybrid, gene02469-v1.0-hybrid, gene05895-v1.0-hybrid, gene28661-v1.0-hybrid, gene15990-v1.0-hybrid, gene23759-v1.0-hybrid, gene18924-v1.0-hybrid,
gene12344-v1.0-hybrid, gene21158-v1.0-hybrid, gene04872-v1.0-hybrid, gene11995-v1.0-hybrid, gene13780-v1.0-hybrid, gene21018-v1.0-hybrid, gene34443-v1.0-hybrid, gene32372-v1.0-hybrid, gene13161-v1.0-hybrid, gene11033-v1.0-hybrid, gene19116-v1.0-hybrid, gene11920-v1.0-hybrid, gene26873-v1.0-hybrid, gene06625-v1.0-hybrid, gene28420-v1.0-hybrid, gene34858-v1.0-hybrid, gene27400-v1.0-hybrid, gene15342-v1.0-hybrid, gene04877-v1.0-hybrid, gene09895-v1.0-hybrid, gene34730-v1.0-hybrid, gene03915-v1.0-hybrid, gene20738-v1.0-hybrid, gene10569-v1.0-hybrid, gene31878-v1.0-hybrid,
gene16624-v1.0-hybrid, gene21491-v1.0-hybrid, gene17713-v1.0-hybrid, gene27139-v1.0-hybrid, gene13788-v1.0-hybrid, gene28737-v1.0-hybrid, gene13588-v1.0-hybrid, gene06560-v1.0-hybrid, gene22329-v1.0-hybrid, gene22791-v1.0-hybrid, gene03704-v1.0-hybrid, gene22599-v1.0-hybrid, gene13877-v1.0-hybrid, gene11216-v1.0-hybrid, gene20597-v1.0-hybrid, gene22860-v1.0-hybrid, gene24856-v1.0-hybrid, gene26519-v1.0-hybrid, gene09931-v1.0-hybrid, gene13539-v1.0-hybrid, gene11537-v1.0-hybrid, gene14667-v1.0-hybrid, gene02689-v1.0-hybrid, gene12286-v1.0-hybrid, gene03181-v1.0-hybrid,
gene18698-v1.0-hybrid, gene34176-v1.0-hybrid, gene20087-v1.0-hybrid, gene21250-v1.0-hybrid, gene07709-v1.0-hybrid, gene05306-v1.0-hybrid, gene28957-v1.0-hybrid, gene19895-v1.0-hybrid, gene08877-v1.0-hybrid, gene16926-v1.0-hybrid, gene23363-v1.0-hybrid, gene03581-v1.0-hybrid, gene03578-v1.0-hybrid, gene22175-v1.0-hybrid, gene23495-v1.0-hybrid, gene28037-v1.0-hybrid, gene03916-v1.0-hybrid, gene12568-v1.0-hybrid, gene06689-v1.0-hybrid, gene16922-v1.0-hybrid, gene06406-v1.0-hybrid, gene10183-v1.0-hybrid, gene10380-v1.0-hybrid, gene14091-v1.0-hybrid, gene10463-v1.0-hybrid,
gene31224-v1.0-hybrid, gene26803-v1.0-hybrid, gene21139-v1.0-hybrid, gene09651-v1.0-hybrid, gene32661-v1.0-hybrid, gene17059-v1.0-hybrid, gene28842-v1.0-hybrid, gene03750-v1.0-hybrid, gene17091-v1.0-hybrid, gene04165-v1.0-hybrid, gene25318-v1.0-hybrid, gene14491-v1.0-hybrid, gene31612-v1.0-hybrid, gene16797-v1.0-hybrid, gene00748-v1.0-hybrid, gene03479-v1.0-hybrid, gene18615-v1.0-hybrid, gene09148-v1.0-hybrid, gene10775-v1.0-hybrid, gene01086-v1.0-hybrid, gene20704-v1.0-hybrid, gene12049-v1.0-hybrid, gene18492-v1.0-hybrid, gene08649-v1.0-hybrid, gene06024-v1.0-hybrid,
gene14039-v1.0-hybrid, gene04894-v1.0-hybrid, gene11282-v1.0-hybrid, gene31163-v1.0-hybrid, gene20759-v1.0-hybrid, gene34345-v1.0-hybrid, gene16694-v1.0-hybrid, gene00304-v1.0-hybrid, gene25974-v1.0-hybrid, gene00197-v1.0-hybrid, gene09922-v1.0-hybrid, gene18482-v1.0-hybrid, gene23797-v1.0-hybrid, gene05267-v1.0-hybrid, gene01470-v1.0-hybrid, gene25712-v1.0-hybrid, gene05530-v1.0-hybrid, gene25442-v1.0-hybrid, gene19457-v1.0-hybrid, gene21361-v1.0-hybrid, gene24605-v1.0-hybrid, gene02316-v1.0-hybrid, gene12860-v1.0-hybrid, gene11324-v1.0-hybrid, gene32548-v1.0-hybrid,
gene05266-v1.0-hybrid, gene15172-v1.0-hybrid, gene26046-v1.0-hybrid, gene10309-v1.0-hybrid, gene08807-v1.0-hybrid, gene03326-v1.0-hybrid, gene05754-v1.0-hybrid, gene02614-v1.0-hybrid, gene31262-v1.0-hybrid, gene10724-v1.0-hybrid, gene28419-v1.0-hybrid, gene03098-v1.0-hybrid, gene13315-v1.0-hybrid, gene29462-v1.0-hybrid, gene18385-v1.0-hybrid, gene00582-v1.0-hybrid, gene01052-v1.0-hybrid, gene27267-v1.0-hybrid, gene22819-v1.0-hybrid, gene23592-v1.0-hybrid, gene12371-v1.0-hybrid, gene14884-v1.0-hybrid, gene15892-v1.0-hybrid, gene11848-v1.0-hybrid, gene30870-v1.0-hybrid,
gene32540-v1.0-hybrid, gene07079-v1.0-hybrid, gene28871-v1.0-hybrid, gene20088-v1.0-hybrid, gene20250-v1.0-hybrid, gene31277-v1.0-hybrid, gene11212-v1.0-hybrid, gene20185-v1.0-hybrid, gene17415-v1.0-hybrid, gene06085-v1.0-hybrid, gene02287-v1.0-hybrid, gene29500-v1.0-hybrid, gene05855-v1.0-hybrid, gene00773-v1.0-hybrid, gene23970-v1.0-hybrid, gene18909-v1.0-hybrid, gene30502-v1.0-hybrid, gene08375-v1.0-hybrid, gene14933-v1.0-hybrid, gene16465-v1.0-hybrid, gene14396-v1.0-hybrid, gene07423-v1.0-hybrid, gene19779-v1.0-hybrid, gene22540-v1.0-hybrid, gene34380-v1.0-hybrid

Regulon: gene09137-v1.0-hybrid targets
